Tetrahydrobiopterin biosynthesis in Agrilus planipennis

Class: Cofactor biosynthesis. Proteins placed by automatic annotation (unreviewed entries).

Other members. Genes: LOC108739648 (A0A1W4X9S5)
